Spliceosome - Penicillium digitatum
KEGG pathway pdp03040
Organism: Penicillium digitatum (Eukaryotes > Fungi > Ascomycetes > Eurotiomycetes)
The steps and any description are KEGG's general ones. This genome's genes are matched to them by orthology.
Class: Genetic Information Processing > Transcription

After transcription, eukaryotic mRNA precursors contain protein-coding exons and noncoding introns. In the following splicing, introns are excised and exons are joined by a macromolecular complex, the spliceosome. The standard spliceosome is made up of five small nuclear ribonucleoproteins (snRNPs), U1, U2, U4, U5, and U6 snRNPs, and several spliceosome-associated proteins (SAPs). Spliceosomes are not a simple stable complex, but a dynamic family of particles that assemble on the mRNA precursor and help fold it into a conformation that allows transesterification to proceed. Various spliceosome forms (e.g. A-, B- and C-complexes) have been identified.

## Genes
- PDIP_74720: Branchpoint-bridging protein [K13095]
- PDIP_67550: U2 auxiliary factor small subunit, putative [K12836]
- PDIP_54690: Splicing factor u2af large subunit [K12837]
- PDIP_06420: DEAD/DEAH box RNA helicase [K12811; EC 5.6.2.7]
- PDIP_61710: ATP-dependent RNA helicase SUB2 [K12812; EC 5.6.2.7]
- PDIP_72560: DEAD/DEAH box helicase, putative [K12858; EC 5.6.2.7]
- PDIP_02140: Pre-mRNA splicing helicase, putative [K12854; EC 5.6.2.6]
- PDIP_88980: U5 snRNP component Snu114, putative [K12852]
- PDIP_14370: MRNA splicing factor RNA helicase (Cdc28), putative [K12813; EC 5.6.2.6]
- PDIP_12380: Pre-mRNA-splicing factor spp2 [K28512]
- PDIP_48500: MRNA splicing protein Yju2 [K28527]
- PDIP_21390: MRNA splicing factor RNA helicase (Prp16), putative [K12815; EC 5.6.2.6]
- PDIP_70790: hypothetical protein [K12816]
- PDIP_11800: MRNA splicing factor (Prp18), putative [K12817]
- PDIP_09290: Pre-mRNA-splicing factor slu7 [K12819]
- PDIP_57400: RNA helicase-like splicing factor (HRH1), putative [K12818; EC 5.6.2.6]
- PDIP_60170: Pre-mRNA splicing factor RNA helicase (Prp43), putative [K12820; EC 5.6.2.6]
- PDIP_16160: Small nuclear ribonucleoprotein-associated protein [K11086]
- PDIP_37520: Small nuclear ribonucleoprotein SmD1, putative [K11087]
- PDIP_58510: Small nuclear ribonucleoprotein SmD2, putative [K11096]
- PDIP_25030: Small nuclear ribonucleoprotein SmD3, putative [K11088]
- PDIP_22900: Small nuclear ribonucleoprotein SmE, putative [K11097]
- PDIP_81430: Small nuclear ribonucleoprotein SmF, putative [K11098]
- PDIP_02770: Small nuclear ribonucleoprotein SmG, putative [K11099]
- PDIP_81880: U1 small nuclear ribonucleoprotein 70 kDa [K11093]
- PDIP_44120: hypothetical protein [K11095]
- PDIP_06150: Formin binding protein (FNB3), putative [K12821]
- PDIP_63890: RNA helicase (Dbp), putative [K12823; EC 5.6.2.7]
- PDIP_57130: U2 small nuclear ribonucleoprotein A' [K11092]
- PDIP_68270: U1 small nuclear ribonucleoprotein A, putative [K11094]
- PDIP_00710: Pre-mRNA splicing factor, putative [K12825]
- PDIP_42850: Splicing factor 3a subunit 2, putative [K12826]
- PDIP_48350: Splicing factor 3a subunit 3, putative [K12827]
- PDIP_78890: Splicing factor 3B subunit 1, putative [K12828]
- PDIP_26290: Splicing factor 3b, subunit 2, 145kD [K12829]
- PDIP_45920: Pre-mRNA-splicing factor rse1 [K12830]
- PDIP_19020: Splicing factor 3b subunit 4 [K12831]
- PDIP_73740: Splicing factor 3B subunit 10 (SF3b10), putative [K12832]
- PDIP_32220: hypothetical protein [K12833]
- PDIP_38250: Pre-mRNA splicing factor ini1, putative [K12834]
- PDIP_47010: hypothetical protein [K12839]
- PDIP_13260: G-patch DNA repair protein, putative [K12840]
- PDIP_28880: hypothetical protein [K12842]
- PDIP_04700: hypothetical protein [K12621]
- PDIP_82240: U6 small nuclear ribonucleoprotein (Lsm3), putative [K12622]
- PDIP_32020: U6 snRNA-associated Sm-like protein LSM4, putative [K12623]
- PDIP_68050: hypothetical protein [K12625]
- PDIP_66820: Small nuclear ribonucleoprotein (LSM7), putative [K12626]
- PDIP_28420: U6 snrna-associated sm-like protein, putative [K12627]
- PDIP_67240: U4/u6 small nuclear ribonucleoprotein hprp3-related protein, putative [K12843]
- PDIP_02020: Pre-mRNA splicing factor, putative [K12662]
- PDIP_85610: Peptidyl-prolyl cis-trans isomerase H [K09567; EC 5.2.1.8]
- PDIP_06220: Pre-mRNA splicing factor (Prp31), putative [K12844]
- PDIP_65220: hypothetical protein [K12845]
- PDIP_32420: MRNA splicing factor (Prp1/Zer1), putative [K12855]
- PDIP_72000: hypothetical protein [K12856]
- PDIP_56450: U5 snRNP complex subunit, putative [K12857]
- PDIP_73540: Pre-mRNA splicing factor Dim1 [K12859]
- PDIP_17340: hypothetical protein [K12846]
- PDIP_12410: hypothetical protein [K12847]
- PDIP_24840: SART1, putative [K11984]
- PDIP_67050: hypothetical protein [K12848]
- PDIP_50340: RNA binding protein, putative [K12849]
- PDIP_81820: Cell cycle control protein (Cwf8), putative [K10599; EC 2.3.2.27]
- PDIP_87140: Pre-mRNA-splicing factor cef1 [K12860]
- PDIP_69350: BCAS2 family protein [K12861]
- PDIP_31170: Pre-mRNA-splicing factor prp46 [K12862]
- PDIP_84310: Cell cycle control protein Cwf15, putative [K12863]
- PDIP_55960: hypothetical protein [K12864]
- PDIP_26120: Heat shock 70 kDa protein [K03283]
- PDIP_85580: Heat shock protein [K03283]
- PDIP_59920: Pre-mRNA-splicing factor syf1 [K12867]
- PDIP_25630: Pre-mRNA-splicing factor syf2 [K12868]
- PDIP_06230: Cell cycle control protein (Cwf4), putative [K12869]
- PDIP_51600: Pre-mRNA-splicing factor isy1 [K12870]
- PDIP_62180: Peptidyl-prolyl cis-trans isomerase-like 1 [K12733; EC 5.2.1.8]
- PDIP_41190: hypothetical protein [K12871]
- PDIP_76980: Pre-mRNA-splicing factor slt11 [K12872]
- PDIP_22280: Cell cycle control protein Cwf14/Bud31, putative [K12873]
- PDIP_15620: DEAD helicases superfamily protein (Aquarius), putative [K12874]
- PDIP_77310: hypothetical protein [K13106]
- PDIP_51790: hypothetical protein [K13107]
- PDIP_29430: hypothetical protein [K13108]
- PDIP_48340: Eukaryotic translation initiation factor eIF-4A subunit, putative [K13025; EC 5.6.2.7]
- PDIP_72120: hypothetical protein [K12876]
- PDIP_27470: hypothetical protein [K12877]
- PDIP_15630: THO complex subunit Tho1, putative [K12878]
- PDIP_50770: THO complex component (Rlr1), putative [K12879]
- PDIP_85950: WD repeat-containing protein [K12880]
- PDIP_51970: RNA binding protein, putative [K12881]
- PDIP_81630: hypothetical protein [K12881]
- PDIP_70910: hypothetical protein [K13174]
- PDIP_18800: snRNA cap binding complex subunit (Gcr3), putative [K12882]
- PDIP_84640: Small subunit of nuclear cap-binding protein complex [K12883]
